Citric Acid Cycle in Zhongshania aliphaticivorans SM2
Subsystem of EMBL GEMs Zhongshania aliphaticivorans SM2, a genome-scale metabolic model of Zhongshania aliphaticivorans SM2. It holds 11 reactions and 17 genes.
The model file names no subsystems; reactions are grouped by the subsystem or pathway that their identifiers have in BiGG, VMH, KEGG or MetaCyc, so a group may be only a fragment of its pathway.

- CoA + S Succinyldihydrolipoamide -> Succinyl-CoA + Dihydrolipoamide in the cytosol. Oxoglutarate dehydrogenase (dihydrolipoamide S-succinyltransferase) (EC 2.3.1.61), encoded by odhB [WP_008249941_1].
- ATP + CoA + Succinate <-> ADP + Phosphate + Succinyl-CoA in the cytosol. Succinyl-CoA synthetase (ADP-forming) (EC 6.2.1.5), encoded by sucC [WP_008249944_1] and sucD [WP_008249945_1].
- Fumarate + H2O <-> L-Malate in the cytosol. Fumarase (EC 4.2.1.2), encoded by AZF00_RS10850 [WP_008249489_1] or AZF00_RS14295 [WP_008251489_1].
- L-Malate + NAD+ <-> H+ + NADH + Oxaloacetate in the cytosol. Malate dehydrogenase (EC 1.1.1.37), encoded by AZF00_RS10720 [WP_008249566_1].
- Acetyl-CoA + H2O + Oxaloacetate -> Citrate + CoA + H+ in the cytosol. Citrate synthase (EC 2.3.3.3), encoded by gltA [WP_008249928_1].
- Citrate <-> Isocitrate in the cytosol. Aconitase (EC 4.2.1.3), encoded by acnA [WP_008249094_1] or acnB [WP_008249788_1].
- Cis-Aconitate + H2O <-> Isocitrate in the cytosol. Aconitase (half-reaction B, Isocitrate hydro-lyase) (EC 4.2.1.3), encoded by acnA [WP_008249094_1] or acnB [WP_008249788_1].
- Isocitrate + NADP+ <-> 2-Oxoglutarate + CO2 + NADPH in the cytosol. Isocitrate dehydrogenase (NADP) (EC 1.1.1.42), encoded by icd [WP_008247831_1].
- 2-Oxoglutarate + CoA + NAD+ -> CO2 + NADH + Succinyl-CoA in the cytosol. 2-Oxogluterate dehydrogenase (EC 2.3.1.61), encoded by odhB [WP_008249941_1] and lpdA [WP_008249942_1] and WP_040803552.1.
- Citrate <-> Cis-Aconitate + H2O in the cytosol. Aconitase (half-reaction A, Citrate hydro-lyase) (EC 4.2.1.3), encoded by acnA [WP_008249094_1] or acnB [WP_008249788_1].
- FADH2 + Fumarate -> FAD + Succinate in the cytosol. Succinate dehydrogenase (EC 1.3.5.1), encoded by AZF00_RS12940 [WP_008248697_1] or (sdhC [WP_008249930_1] and sdhD [WP_008249933_1] and sdhA [WP_008249934_1] and AZF00_RS09830 [WP_008249937_1]).